Metabolic network seed_Seed158879_1 of Staphylococcus aureus (strain N315): one group of reactions.

- inosine:phosphate alpha-D-ribosyltransferase (rxn01358): alpha-D-ribose 1-phosphate + hypoxanthine <=> inosine + phosphate [cytoplasm]. Genes: peg.134 or peg.2007
- Adenosine:phosphate alpha-D-ribosyltransferase (rxn01138): alpha-D-ribose 1-phosphate + adenine <=> adenosine + phosphate [cytoplasm]. Genes: peg.134 or peg.2007
- palmitoyl-lipoteichoic acid synthesis (n=24), linked, glucose substituted (rxn10298): 24 UDP + Palmitoyllipoteichoic acid (n=24), linked, glucose substituted <=> 24 UDP-alpha-D-glucose + Palmitoyllipoteichoic acid (n=24), linked, unsubstituted [cytoplasm]. Genes: peg.537
- myristoyl-lipoteichoic acid synthesis (n=24), linked, glucose substituted (rxn10299): 24 UDP + Myristoyllipoteichoic acid (n=24), linked, glucose substituted <=> 24 UDP-alpha-D-glucose + Myristoyllipoteichoic acid (n=24), linked, unsubstituted [cytoplasm]. Genes: peg.537
- stearoyl-lipoteichoic acid synthesis (n=24), linked, glucose substituted (rxn10300): 24 UDP + Stearoyllipoteichoic acid (n=24), linked, glucose substituted <=> 24 UDP-alpha-D-glucose + Stearoyllipoteichoic acid (n=24), linked, unsubstituted [cytoplasm]. Genes: peg.537
- isoheptadecanoyl-lipoteichoic acid synthesis (n=24), linked, glucose substituted (rxn10301): 24 UDP + Isoheptadecanoyllipoteichoic acid (n=24), linked, glucose substituted <=> 24 UDP-alpha-D-glucose + Isoheptadecanoyllipoteichoic acid (n=24), linked, unsubstituted [cytoplasm]. Genes: peg.537
- anteisoheptadecanoyl-lipoteichoic acid synthesis (n=24), linked, glucose substituted (rxn10302): 24 UDP + Anteisoheptadecanoyllipoteichoic acid (n=24), linked, glucose substituted <=> 24 UDP-alpha-D-glucose + Anteisoheptadecanoyllipoteichoic acid (n=24), linked, unsubstituted [cytoplasm]. Genes: peg.537
- isotetradecanoyl-lipoteichoic acid synthesis (n=24), linked, glucose substituted (rxn10303): 24 UDP + Isotetradecanoyllipoteichoic acid (n=24), linked, glucose substituted <=> 24 UDP-alpha-D-glucose + Isotetradecanoyllipoteichoic acid (n=24), linked, unsubstituted [cytoplasm]. Genes: peg.537
- isopentadecanoyl-lipoteichoic acid synthesis (n=24), linked, glucose substituted (rxn10304): 24 UDP + Isopentadecanoyllipoteichoic acid (n=24), linked, glucose substituted <=> 24 UDP-alpha-D-glucose + Isopentadecanoyllipoteichoic acid (n=24), linked, unsubstituted [cytoplasm]. Genes: peg.537
- anteisopentadecanoyl-lipoteichoic acid synthesis (n=24), linked, glucose substituted (rxn10305): 24 UDP + Anteisopentadecanoyllipoteichoic acid (n=24), linked, glucose substituted <=> 24 UDP-alpha-D-glucose + Anteisopentadecanoyllipoteichoic acid (n=24), linked, unsubstituted [cytoplasm]. Genes: peg.537
- isohexadecanoyl-lipoteichoic acid synthesis (n=24), linked, glucose substituted (rxn10306): 24 UDP + Isohexadecanoyllipoteichoic acid (n=24), linked, glucose substituted <=> 24 UDP-alpha-D-glucose + Isohexadecanoyllipoteichoic acid (n=24), linked, unsubstituted [cytoplasm]. Genes: peg.537
- GMP:diphosphate 5-phospho-alpha-D-ribosyltransferase (rxn00915): 5-phospho-alpha-D-ribose 1-diphosphate + guanine => GMP + diphosphate [cytoplasm]. Genes: peg.481
- IMP:diphosphate phospho-D-ribosyltransferase (rxn00836): 5-phospho-alpha-D-ribose 1-diphosphate + hypoxanthine => IMP + diphosphate [cytoplasm]. Genes: peg.481
- Deoxyadenosine:orthophosphate ribosyltransferase (rxn01859): 2-deoxy-alpha-D-ribose 1-phosphate + adenine <=> 2'-deoxyadenosine + phosphate [cytoplasm]. Genes: peg.134 or peg.2007
- guanosine:phosphate alpha-D-ribosyltransferase (rxn01548): alpha-D-ribose 1-phosphate + guanine <=> guanosine + phosphate [cytoplasm]. Genes: peg.134 or peg.2007
- Deoxyguanosine:orthophosphate ribosyltransferase (rxn01446): 2-deoxy-alpha-D-ribose 1-phosphate + guanine <=> 2'-deoxyguanosine + phosphate [cytoplasm]. Genes: peg.134 or peg.2007
- Deoxyinosine:orthophosphate ribosyltransferase (rxn01985): 2-deoxy-alpha-D-ribose 1-phosphate + hypoxanthine <=> 2'-deoxyinosine + phosphate [cytoplasm]. Genes: peg.134 or peg.2007
- Poly(glycerol-phosphate) alpha-glucosyltransferase (rxn10193): 45 UDP + Prenol-45n teichoic acid-glucose substituted <=> 45 UDP-alpha-D-glucose + Prenol-45n teichoic acid [cytoplasm]. Genes: peg.537
- 1-(5-phospho-D-ribosyl)-ATP:diphosphate phospho-alpha-D-ribosyl-transferase (rxn00789): 5-phospho-alpha-D-ribose 1-diphosphate + ATP => diphosphate + 1-(5-phospho-beta-D-ribosyl)-ATP [cytoplasm]. Genes: peg.2559 and peg.2560
- 5-phosphoribosylamine:diphosphate phospho-alpha-D-ribosyltransferase (glutamate-amidating) (rxn00790): 5-phospho-alpha-D-ribose 1-diphosphate + L-glutamine + H2O => diphosphate + 5-phospho-beta-D-ribosylamine + L-glutamate [cytoplasm]. Genes: peg.950
- Nicotinate D-ribonucleotide:diphosphate phosphoribosyltransferase (rxn01265): nicotinate beta-D-ribonucleotide + diphosphate <=> 5-phospho-alpha-D-ribose 1-diphosphate + H(+) + nicotinate [cytoplasm]. Genes: peg.1782
- Nicotinate-nucleotide:pyrophosphate phosphoribosyltransferase (carboxylating) (rxn02402): 5-phospho-alpha-D-ribose 1-diphosphate + 2 H(+) + quinolinate => nicotinate beta-D-ribonucleotide + diphosphate + CO2 [cytoplasm]
- Nicotinate D-ribonucleoside:orthophosphate ribosyltransferase (rxn01647): beta-D-ribosylnicotinate + phosphate <=> alpha-D-ribose 1-phosphate + H(+) + nicotinate [cytoplasm]. Genes: peg.134 or peg.2007
- Orotidine-5'-phosphate:diphosphate phospho-alpha-D-ribosyl-transferase (rxn01362): 5-phospho-alpha-D-ribose 1-diphosphate + orotate => orotidine 5'-phosphate + diphosphate [cytoplasm]. Genes: peg.1083
- N-Ribosylnicotinamide:orthophosphate ribosyltransferase (rxn01646): beta-nicotinamide D-riboside + phosphate <=> alpha-D-ribose 1-phosphate + H(+) + nicotinamide [cytoplasm]. Genes: peg.134 or peg.2007
- Xanthosine:orthophosphate ribosyltransferase (rxn01649): alpha-D-ribose 1-phosphate + xanthine <=> xanthosine + phosphate [cytoplasm]. Genes: peg.134 or peg.2007
- Cytidine:orthophosphate alpha-D-ribosyltransferase (rxn01648): alpha-D-ribose 1-phosphate + cytosine <=> cytidine + phosphate [cytoplasm]. Genes: peg.2005
- XMP:pyrophosphate phosphoribosyltransferase (rxn01544): 5-phospho-alpha-D-ribose 1-diphosphate + xanthine => XMP + diphosphate [cytoplasm]. Genes: peg.481 or peg.383
- AMP:diphosphate phospho-D-ribosyltransferase (rxn00139): 5-phospho-alpha-D-ribose 1-diphosphate + adenine => diphosphate + AMP [cytoplasm]. Genes: peg.1510
- N-(5-Phospho-D-ribosyl)anthranilate:pyrophosphate phosphoribosyl-transferase (rxn00791): 5-phospho-alpha-D-ribose 1-diphosphate + anthranilate => diphosphate + N-(5-phospho-beta-D-ribosyl)anthranilate [cytoplasm]. Genes: peg.1244
- Uridine:phosphate alpha-D-ribosyltransferase (rxn01366): uridine + phosphate <=> alpha-D-ribose 1-phosphate + Uracil [cytoplasm]. Genes: peg.2005
- UDP-N-acetyl-D-glucosamine:N-acetyl-alpha-D-muramyl(oyl-L-Ala-gamma-D-Glu-L-Lys-D-Ala-D-Ala)-diphosphoundecaprenol 4-beta-N-acetylglucosaminlytransferase (rxn03933): UDP + beta-D-GlcNAc-(1->4)-Mur2Ac(oyl-L-Ala-gamma-D-Glu-L-Lys-D-Ala-D-Ala)-di-trans,octa-cis-undecaprenyl diphosphate + H(+) <=> UDP-N-acetyl-alpha-D-glucosamine + Mur2Ac(oyl-L-Ala-gamma-D-Glu-L-Lys-D-Ala-D-Ala)-di-trans,octa-cis-undecaprenyl diphosphate [cytoplasm]. Genes: peg.1294
- UDP-N-acetyl-D-glucosamine:undecaprenyl-diphospho-N-acetylmuramoyl-L-alanyl-gamma-D-glutamyl-meso-2,6-diaminopimeloyl-D-alanyl-D-alanine 4-beta-N-acetylglucosaminlytransferase (rxn03408): UDP + di-trans,octa-cis-undecaprenyl diphospho-[N-acetyl-alpha-D-glucosaminyl-(1->4)]-N-acetyl-alpha-D-muramoyl-L-alanyl-D-glutamyl-meso-2,6-diaminopimeloyl-D-alanyl-D-alanine + H(+) <=> UDP-N-acetyl-alpha-D-glucosamine + di-trans,octa-cis-undecaprenyl diphospho-N-acetyl-alpha-D-muramoyl-L-alanyl-D-glutamyl-meso-2,6-diaminopimeloyl-D-alanyl-D-alanine [cytoplasm]. Genes: peg.1294
- UDP-N-acetyl-D-mannosamine:N-acetyl-beta-D-glucosaminyldiphosphoundecaprenol beta-1,4-N-acetylmannosaminyltransferase (rxn03852): UDP + N-acetyl-beta-D-mannosaminyl-(1->4)-N-acetyl-alpha-D-glucosaminyl di-trans,octa-cis-undecaprenyl diphosphate + H(+) <=> UDP-N-acetyl-alpha-D-mannosamine + N-acetyl-alpha-D-glucosaminyl-di-trans,octa-cis-undecaprenyl diphosphate [cytoplasm]. Genes: peg.607
- deoxyuridine:orthophosphate 2-deoxy-D-ribosyltransferase (rxn01799): 2-deoxy-alpha-D-ribose 1-phosphate + Uracil <=> 2'-deoxyuridine + phosphate [cytoplasm]. Genes: peg.134 or (peg.2005 and peg.2007)
- UMP:diphosphate phospho-alpha-D-ribosyltransferase (rxn00711): 5-phospho-alpha-D-ribose 1-diphosphate + Uracil => diphosphate + UMP [cytoplasm]. Genes: peg.1076

Group: Transferases: glycosyltransferases (EC 2.4)
